MapMan bin: Solute transport > primary active transport > V-type ATPase complex > peripheral V1 subcomplex > subunit H
Species: Oryza alta
Database: MapMan bin assignment (PLAZA 5.0)
Identifier: 24.1.1.2.8
Parent bin: Solute transport > primary active transport > V-type ATPase complex > peripheral V1 subcomplex

Genes assigned to this bin (4):
- GWHGAZTO044469
- GWHGAZTO044470
- GWHGAZTO091956
- GWHGAZTO091957
